Organism: Fusarium venenatum. Proteins placed by automatic annotation (unreviewed entries).

Other members. Genes: A0A2L2T6H2

Pathway: protein lipoylation via exogenous pathway (protein modification) in Fusarium venenatum.
